Pathway: Starch and sucrose metabolism - Terrirhizobium terrae
KEGG pathway asit00500
Organism: Terrirhizobium terrae (Prokaryotes > Bacteria > Alphaproteobacteria > Terrirhizobium)
Projected from a reference pathway through KEGG orthologs, so not all of it need apply to this organism.
Class: Metabolism > Carbohydrate metabolism

Glycogen biosynthesis, glucose-1P => glycogen/starch (module M00854, complete in this genome)
(1) D-Glucose 1-phosphate => UDP-glucose. UTP + D-Glucose 1-phosphate <=> Diphosphate + UDP-glucose (R00289, EC 2.7.7.9). Catalysed by UTP--glucose-1-phosphate uridylyltransferase: galU (N7E02_09495), N7E02_11040.
(2) UDP-glucose => Amylose. Reaction R00292. No gene is listed for this step.
(3) From the substrate of step 1: D-Glucose 1-phosphate => ADP-glucose. ATP + D-Glucose 1-phosphate <=> Diphosphate + ADP-glucose (R00948, EC 2.7.7.27). Catalysed by glucose-1-phosphate adenylyltransferase: glgC (N7E02_09725).
(4) ADP-glucose => Amylose. ADP-glucose + Amylose <=> ADP + Amylose (R02421, EC 2.4.1.21). Catalysed by starch synthase: glgA (N7E02_09730), glgA (N7E02_10720).
(5) Amylose <=> Starch (R02110, EC 2.4.1.18). Catalysed by 1,4-alpha-glucan branching enzyme: glgB (N7E02_09720), glgB (N7E02_20220).

Further reactions
- Starch => D-Glucose 1-phosphate. Starch + Orthophosphate <=> Amylose + D-Glucose 1-phosphate (R02111, EC 2.4.1.1). Catalysed by glycogen phosphorylase: N7E02_09715.
- D-Glucose => D-Glucose 6-phosphate. ATP + D-Glucose <=> ADP + D-Glucose 6-phosphate (R00299, EC 2.7.1.2). Catalysed by glucokinase: N7E02_16475.
- D-Glucose 6-phosphate <=> D-Fructose 6-phosphate (R00771, EC 5.3.1.9). Catalysed by glucose-6-phosphate isomerase: pgi (N7E02_18120).
- UDP-glucose + D-Glucose 6-phosphate => alpha,alpha'-Trehalose 6-phosphate. UDP-glucose + alpha-D-Glucose 6-phosphate <=> UDP + alpha,alpha'-Trehalose 6-phosphate (R02737, EC 2.4.1.15). Catalysed by trehalose 6-phosphate synthase: otsA (N7E02_17585).
- alpha-Maltose 1-phosphate => Amylose. alpha-Maltose 1-phosphate + Amylose(n) <=> Orthophosphate + Amylose(n+2) (R09994, EC 2.4.99.16). Catalysed by starch synthase (maltosyl-transferring): N7E02_20230.
- Cellobiose => D-Glucose. Cellobiose + H2O <=> 2 D-Glucose (R00306, EC 3.2.1.21). Catalysed by beta-glucosidase: N7E02_04530.
- Cellodextrin => Cellobiose + D-Glucose. Cellodextrin + (n-2) H2O <=> (n-2) D-Glucose + Cellobiose (R02887, EC 3.2.1.21). Catalysed by beta-glucosidase: N7E02_04530.
- Starch <=> Dextrin + Maltose (R02112, EC 3.2.1.1). Catalysed by maltose alpha-D-glucosyltransferase / alpha-amylase: N7E02_04390.
- Maltose => D-Glucose. Maltose + H2O <=> 2 D-Glucose (R00028, EC 3.2.1.20). Catalysed by alpha-glucosidase: N7E02_28800.
- Maltose <=> alpha,alpha-Trehalose (R01557, EC 5.4.99.16). Catalysed by maltose alpha-D-glucosyltransferase / alpha-amylase: N7E02_04390.
- Maltodextrin => Maltose. Maltodextrin + H2O <=> Maltose (R11262, EC 3.2.1.1). Catalysed by maltose alpha-D-glucosyltransferase / alpha-amylase: N7E02_04390.
- Sucrose => D-Glucose + D-Fructose. Sucrose + H2O <=> D-Fructose + D-Glucose (R00801, EC 3.2.1.20). Catalysed by alpha-glucosidase: N7E02_28800.
- D-Fructose => D-Fructose 6-phosphate. ATP + D-Fructose <=> ADP + D-Fructose 6-phosphate (R00760, EC 2.7.1.4). Catalysed by fructokinase: N7E02_18115.
- UDP-glucose => Cellulose. UDP-glucose + Cellulose <=> UDP + Cellulose (R02889, EC 2.4.1.12). Catalysed by cellulose synthase (UDP-forming): bcsA (N7E02_05870).
- beta-D-Glucoside => D-Glucose. beta-D-Glucoside + H2O <=> D-Glucose + ROH (R03527, EC 3.2.1.21). Catalysed by beta-glucosidase: N7E02_04530.

Modules complete in this genome
- Glycogen biosynthesis, glucose-1P => glycogen/starch (M00854)
